# Citrate cycle (TCA cycle) - Chitinibacter mangrovi
KEGG pathway cmav00020
Organism: Chitinibacter mangrovi (Prokaryotes > Bacteria > Betaproteobacteria > Chitinibacter)
Derived from the reference map by orthology, which does not show that the pathway is active here.
Only part of this genome's gene assignments is listed here.
Class: Metabolism > Carbohydrate metabolism

[Citrate cycle, first carbon oxidation, oxaloacetate => 2-oxoglutarate (module M00010, complete in this genome)]
Step 1: Oxaloacetate + Acetyl-CoA <=> Citrate. Citrate + CoA <=> Acetyl-CoA + H2O + Oxaloacetate (R00351, EC 2.3.3.1). Catalysed by citrate synthase: gltA (ABHF33_02040).
Step 2: Citrate <=> Isocitrate. Citrate <=> cis-Aconitate + H2O (R01325, EC 4.2.1.3). Catalysed by aconitate hydratase 2 / 2-methylisocitrate dehydratase: acnB (ABHF33_16705). Then: Isocitrate <=> cis-Aconitate + H2O (R01900, EC 4.2.1.3). Catalysed by aconitate hydratase 2 / 2-methylisocitrate dehydratase: acnB. Alternatively: Citrate <=> Isocitrate (R01324, EC 4.2.1.3). Catalysed by aconitate hydratase 2 / 2-methylisocitrate dehydratase: acnB.
Step 3: Isocitrate => 2-Oxoglutarate. Isocitrate + NADP+ <=> Oxalosuccinate + NADPH + H+ (R01899, EC 1.1.1.42). Catalysed by isocitrate dehydrogenase: icd (ABHF33_05365). Then: Oxalosuccinate <=> 2-Oxoglutarate + CO2 (R00268, EC 1.1.1.42). Catalysed by isocitrate dehydrogenase: icd. Alternatively: Isocitrate + NADP+ <=> 2-Oxoglutarate + CO2 + NADPH + H+ (R00267, EC 1.1.1.42). Catalysed by isocitrate dehydrogenase: icd.

[Citrate cycle, second carbon oxidation, 2-oxoglutarate => oxaloacetate (module M00011, complete in this genome)]
Step 1: 2-Oxoglutarate + Enzyme N6-(lipoyl)lysine => [Dihydrolipoyllysine-residue succinyltransferase] S-succinyldihydrolipoyllysine. Reaction R00621 then R03316 or R01700.
Step 2: [Dihydrolipoyllysine-residue succinyltransferase] S-succinyldihydrolipoyllysine <=> Succinyl-CoA + Enzyme N6-(dihydrolipoyl)lysine. Succinyl-CoA + Enzyme N6-(dihydrolipoyl)lysine <=> CoA + [Dihydrolipoyllysine-residue succinyltransferase] S-succinyldihydrolipoyllysine (R02570, EC 2.3.1.61). Catalysed by 2-oxoglutarate dehydrogenase E2 component (dihydrolipoamide succinyltransferase): odhB (ABHF33_02030).
Step 3: Enzyme N6-(dihydrolipoyl)lysine <=> Enzyme N6-(lipoyl)lysine. Enzyme N6-(dihydrolipoyl)lysine + NAD+ <=> Enzyme N6-(lipoyl)lysine + NADH + H+ (R07618, EC 1.8.1.4). Catalysed by dihydrolipoyl dehydrogenase: lpdA (ABHF33_02025), lpdA (ABHF33_11625).
Step 4: Succinyl-CoA <=> Succinate. ATP + Succinate + CoA <=> ADP + Orthophosphate + Succinyl-CoA (R00405, EC 6.2.1.5). Catalysed by succinyl-CoA synthetase alpha subunit: sucD (ABHF33_02015); succinyl-CoA synthetase beta subunit: sucC (ABHF33_02020).
Step 5: Succinate <=> Fumarate. Quinone + Succinate <=> Hydroquinone + Fumarate (R02164, EC 1.3.5.1). Catalysed by succinate dehydrogenase flavoprotein subunit: sdhA (ABHF33_02055); succinate dehydrogenase cytochrome b subunit: sdhC (ABHF33_02065); succinate dehydrogenase membrane anchor subunit: sdhD (ABHF33_02060).
Step 6: Fumarate <=> (S)-Malate. Reaction R01082.
Step 7: (S)-Malate => Oxaloacetate. Reaction R00342 or R00361.

[Pyruvate oxidation, pyruvate => acetyl-CoA (module M00307, complete in this genome)]
Step 1: Pyruvate + Thiamin diphosphate => 2-(alpha-Hydroxyethyl)thiamine diphosphate. Pyruvate + Thiamin diphosphate <=> 2-(alpha-Hydroxyethyl)thiamine diphosphate + CO2 (R00014, EC 1.2.4.1). Catalysed by pyruvate dehydrogenase E1 component: aceE (ABHF33_11635).
Step 2: 2-(alpha-Hydroxyethyl)thiamine diphosphate + Enzyme N6-(lipoyl)lysine <=> [Dihydrolipoyllysine-residue acetyltransferase] S-acetyldihydrolipoyllysine + Thiamin diphosphate (R03270, EC 1.2.4.1). Catalysed by pyruvate dehydrogenase E1 component: aceE.
Step 3: [Dihydrolipoyllysine-residue acetyltransferase] S-acetyldihydrolipoyllysine <=> Acetyl-CoA + Enzyme N6-(dihydrolipoyl)lysine. Acetyl-CoA + Enzyme N6-(dihydrolipoyl)lysine <=> CoA + [Dihydrolipoyllysine-residue acetyltransferase] S-acetyldihydrolipoyllysine (R02569, EC 2.3.1.12). Catalysed by pyruvate dehydrogenase E2 component (dihydrolipoyllysine-residue acetyltransferase): aceF (ABHF33_11630).
* Alternative to steps 1-3: Pyruvate => Acetyl-CoA. Pyruvate + CoA + NAD+ <=> Acetyl-CoA + CO2 + NADH + H+ (R00209, EC 1.2.1.104). Catalysed by pyruvate dehydrogenase E1 component: aceE; dihydrolipoyl dehydrogenase: lpdA; pyruvate dehydrogenase E2 component (dihydrolipoyllysine-residue acetyltransferase): aceF.
Step 4: Enzyme N6-(dihydrolipoyl)lysine <=> Enzyme N6-(lipoyl)lysine. Reaction R07618 (lpdA), as in step 3 of module M00011.

[Modules complete in this genome]
* Citrate cycle, first carbon oxidation, oxaloacetate => 2-oxoglutarate (M00010)
* Citrate cycle, second carbon oxidation, 2-oxoglutarate => oxaloacetate (M00011)
* Pyruvate oxidation, pyruvate => acetyl-CoA (M00307)
